Clusters of the STRING functional association network
Organism: Oryza punctata

COPI-coated vesicle membrane: A0A0E0JH60, A0A0E0JQM5, A0A0E0JQT0, A0A0E0JQT3, A0A0E0JZ23, A0A0E0KAT6, A0A0E0KI52, A0A0E0KI53, A0A0E0KV33, A0A0E0KVX4, A0A0E0L0T6, A0A0E0L0T7, A0A0E0L3G2, A0A0E0L7P4, A0A0E0LD45, A0A0E0LI92, A0A0E0LUA1, A0A0E0LYG5, A0A0E0MB42, A0A0E0MCZ8, A0A0E0MDT4, A0A0E0MDT9, A0A0E0MDU0, A0A0E0ME12, A0A0E0MLR6
COPI-coated vesicle membrane: A0A0E0JH60, A0A0E0JQM5, A0A0E0JQT0, A0A0E0JQT3, A0A0E0JZ23, A0A0E0KAT6, A0A0E0KI52, A0A0E0KI53, A0A0E0KV33, A0A0E0KVX4, A0A0E0L0T6, A0A0E0L0T7, A0A0E0LI92, A0A0E0MB42, A0A0E0MCZ8, A0A0E0MDT4, A0A0E0MDT9, A0A0E0MDU0, A0A0E0ME12, A0A0E0MLR6
COPI-coated vesicle membrane: A0A0E0JH60, A0A0E0JQM5, A0A0E0JQT0, A0A0E0JZ23, A0A0E0KAT6, A0A0E0KI52, A0A0E0KI53, A0A0E0KV33, A0A0E0KVX4, A0A0E0L0T7, A0A0E0LI92, A0A0E0MCZ8, A0A0E0MDT9, A0A0E0ME12
Adaptin N terminal region, and Coatomer, epsilon subunit: A0A0E0JH60, A0A0E0KI52, A0A0E0KVX4, A0A0E0L0T7, A0A0E0LI92
COPI vesicle coat: A0A0E0JQM5, A0A0E0KAT6, A0A0E0KI53, A0A0E0KV33, A0A0E0MCZ8
Regulation of ARF protein signal transduction, and ADP-ribosylation factor 1-5: A0A0E0JV24, A0A0E0JWQ8, A0A0E0JZ90, A0A0E0K3Z1, A0A0E0KB87, A0A0E0KB92, A0A0E0KH62, A0A0E0KKM1, A0A0E0KLF5, A0A0E0KM90, A0A0E0L430, A0A0E0LMA1
Regulation of ARF protein signal transduction, and Small GTPase superfamily, ARF type: A0A0E0JV24, A0A0E0JZ90, A0A0E0KB87, A0A0E0KB92, A0A0E0KH62, A0A0E0L430, A0A0E0LMA1
Mixed, incl. Protein of unknown function, DUF573, and Serine aminopeptidase, S33: A0A0E0JJ26, A0A0E0JJX8, A0A0E0JRA8, A0A0E0KNU2, A0A0E0LBX6
Sec7 domain, and ADP-ribosylation factor 1-5: A0A0E0JWQ8, A0A0E0K3Z1, A0A0E0KKM1, A0A0E0KLF5, A0A0E0KM90
Putative GTP-ase activating proteins for the small GTPase, ARF: A0A0E0JTN5, A0A0E0K2P5, A0A0E0K9D7, A0A0E0KC10, A0A0E0KLP4, A0A0E0L1Y3, A0A0E0LM85, A0A0E0LXD9, A0A0E0M382, A0A0E0M742
Putative GTP-ase activating proteins for the small GTPase, ARF: A0A0E0JTN5, A0A0E0KC10, A0A0E0KLP4, A0A0E0L1Y3, A0A0E0M382
COPII-mediated vesicle transport: A0A0E0JGH4, A0A0E0JHU0, A0A0E0JI07, A0A0E0JJH6, A0A0E0JL36, A0A0E0JN27, A0A0E0JUF6, A0A0E0JV45, A0A0E0K0Y7, A0A0E0K2C6, A0A0E0K464, A0A0E0K4D8, A0A0E0K744, A0A0E0KE99, A0A0E0KET7, A0A0E0KIW2, A0A0E0KJW9, A0A0E0KKA0, A0A0E0KME4, A0A0E0KP91, A0A0E0KQB5, A0A0E0KSG1, A0A0E0KSH4, A0A0E0KT75, A0A0E0KXI4, A0A0E0L337, A0A0E0L6T2, A0A0E0L7H6, A0A0E0L7X5, A0A0E0L9J2, A0A0E0LC45, A0A0E0LI06, A0A0E0LIG5, A0A0E0LIX5, A0A0E0LJF8, A0A0E0LNY8, A0A0E0LP96, A0A0E0LQI7, A0A0E0LTK2, A0A0E0LUD5, A0A0E0LVW1, A0A0E0LYQ1, A0A0E0M1M3, A0A0E0M1X8, A0A0E0M226, A0A0E0M400, A0A0E0M9B1, A0A0E0MFF9, A0A0E0MH50, A0A0E0MLX5, A0A0E0MMR9, A0A0E0MNF9, A0A0E0MNI8
Cargo concentration in the ER, and Sec23-binding domain of Sec16: A0A0E0JGH4, A0A0E0JHU0, A0A0E0JI07, A0A0E0JUF6, A0A0E0JV45, A0A0E0K464, A0A0E0K744, A0A0E0KE99, A0A0E0KIW2, A0A0E0KKA0, A0A0E0KME4, A0A0E0KP91, A0A0E0KQB5, A0A0E0KT75, A0A0E0L337, A0A0E0L6T2, A0A0E0L7H6, A0A0E0L9J2, A0A0E0LC45, A0A0E0LI06, A0A0E0LIG5, A0A0E0LIX5, A0A0E0LP96, A0A0E0LQI7, A0A0E0LUD5, A0A0E0LVW1, A0A0E0M1M3, A0A0E0M1X8, A0A0E0M226, A0A0E0MFF9, A0A0E0MH50, A0A0E0MLX5, A0A0E0MMR9, A0A0E0MNI8
Endoplasmic reticulum exit site, and Detection of gravity: A0A0E0JHU0, A0A0E0JI07, A0A0E0JUF6, A0A0E0JV45, A0A0E0K744, A0A0E0KIW2, A0A0E0KME4, A0A0E0KP91, A0A0E0KQB5, A0A0E0KT75, A0A0E0L337, A0A0E0L6T2, A0A0E0L9J2, A0A0E0LC45, A0A0E0LIG5, A0A0E0LIX5, A0A0E0LP96, A0A0E0LQI7, A0A0E0LUD5, A0A0E0LVW1, A0A0E0M1M3, A0A0E0M226, A0A0E0MFF9, A0A0E0MLX5, A0A0E0MNI8
Endoplasmic reticulum exit site: A0A0E0JHU0, A0A0E0JI07, A0A0E0JUF6, A0A0E0JV45, A0A0E0KIW2, A0A0E0KME4, A0A0E0KQB5, A0A0E0KT75, A0A0E0L337, A0A0E0L6T2, A0A0E0L9J2, A0A0E0LC45, A0A0E0LIX5, A0A0E0LP96, A0A0E0LUD5, A0A0E0LVW1, A0A0E0M226, A0A0E0MFF9, A0A0E0MLX5, A0A0E0MNI8
COPII-coated vesicle budding: A0A0E0JHU0, A0A0E0JUF6, A0A0E0JV45, A0A0E0KIW2, A0A0E0KME4, A0A0E0KQB5, A0A0E0L337, A0A0E0L6T2, A0A0E0LIX5, A0A0E0LP96, A0A0E0LVW1, A0A0E0M226, A0A0E0MFF9, A0A0E0MLX5
COPII-coated vesicle cargo loading: A0A0E0JV45, A0A0E0KQB5, A0A0E0L6T2, A0A0E0LVW1, A0A0E0MFF9
Sec23/Sec24 beta-sandwich, and Sec23-binding domain of Sec16: A0A0E0KIW2, A0A0E0KME4, A0A0E0LIX5, A0A0E0LP96, A0A0E0M226, A0A0E0MLX5
Guanine nucleotide-exchange factor Sec12-like, and Small GTPase superfamily, SAR1-type: A0A0E0JGH4, A0A0E0K464, A0A0E0KKA0, A0A0E0LI06, A0A0E0MH50
TRAPP complex: A0A0E0JJH6, A0A0E0JN27, A0A0E0K0Y7, A0A0E0K2C6, A0A0E0K4D8, A0A0E0KET7, A0A0E0KJW9, A0A0E0KSG1, A0A0E0KSH4, A0A0E0L7X5, A0A0E0LJF8, A0A0E0LNY8, A0A0E0LTK2, A0A0E0LYQ1, A0A0E0M400, A0A0E0M9B1, A0A0E0MNF9
TRAPP complex: A0A0E0JJH6, A0A0E0JN27, A0A0E0K0Y7, A0A0E0K2C6, A0A0E0K4D8, A0A0E0KJW9, A0A0E0L7X5, A0A0E0M400, A0A0E0M9B1, A0A0E0MNF9
Sybindin-like family, and TRAPPII protein complex: A0A0E0JJH6, A0A0E0JN27, A0A0E0L7X5, A0A0E0M400, A0A0E0MNF9
RAB geranylgeranylation, and Wax synthase: A0A0E0JGV6, A0A0E0JHC5, A0A0E0JLU1, A0A0E0JMI9, A0A0E0JN78, A0A0E0JNQ4, A0A0E0JUB6, A0A0E0JVI2, A0A0E0JW72, A0A0E0JZG6, A0A0E0JZN5, A0A0E0K0C6, A0A0E0K328, A0A0E0K7F5, A0A0E0K9X0, A0A0E0KBL0, A0A0E0KBZ7, A0A0E0KEA7, A0A0E0KGS7, A0A0E0KH66, A0A0E0KH67, A0A0E0KKS8, A0A0E0KQ01, A0A0E0KR11, A0A0E0KRR1, A0A0E0KWL5, A0A0E0KXI2, A0A0E0L0R4, A0A0E0L173, A0A0E0L2L5, A0A0E0L4N3, A0A0E0L524, A0A0E0LEN6, A0A0E0LEW3, A0A0E0LIS5, A0A0E0LIS8, A0A0E0LJ73, A0A0E0LKW9, A0A0E0LLQ8, A0A0E0LNR8, A0A0E0LSP1, A0A0E0LUU3, A0A0E0LUZ0, A0A0E0LWT2, A0A0E0M413, A0A0E0M828, A0A0E0MPW8, G9C2U6_ORYPU
RAB geranylgeranylation, and Rab GDI protein: A0A0E0JGV6, A0A0E0JHC5, A0A0E0JMI9, A0A0E0JN78, A0A0E0JNQ4, A0A0E0JUB6, A0A0E0JVI2, A0A0E0JZN5, A0A0E0K328, A0A0E0K7F5, A0A0E0K9X0, A0A0E0KBL0, A0A0E0KBZ7, A0A0E0KEA7, A0A0E0KH67, A0A0E0KKS8, A0A0E0KR11, A0A0E0KRR1, A0A0E0KWL5, A0A0E0KXI2, A0A0E0L0R4, A0A0E0L2L5, A0A0E0L4N3, A0A0E0L524, A0A0E0LEN6, A0A0E0LEW3, A0A0E0LIS5, A0A0E0LIS8, A0A0E0LJ73, A0A0E0LKW9, A0A0E0LLQ8, A0A0E0LNR8, A0A0E0LSP1, A0A0E0LUU3, A0A0E0LUZ0, A0A0E0LWT2, A0A0E0M828, A0A0E0MPW8
RAB geranylgeranylation: A0A0E0JGV6, A0A0E0JHC5, A0A0E0JMI9, A0A0E0JN78, A0A0E0JUB6, A0A0E0JVI2, A0A0E0K328, A0A0E0K7F5, A0A0E0K9X0, A0A0E0KBZ7, A0A0E0KEA7, A0A0E0KH67, A0A0E0KKS8, A0A0E0KR11, A0A0E0KRR1, A0A0E0KXI2, A0A0E0L0R4, A0A0E0L2L5, A0A0E0L4N3, A0A0E0L524, A0A0E0LEN6, A0A0E0LIS5, A0A0E0LIS8, A0A0E0LJ73, A0A0E0LKW9, A0A0E0LNR8, A0A0E0LSP1, A0A0E0LUU3, A0A0E0LWT2, A0A0E0M828
Mixed, incl. F-box domain: A0A0E0KBX7, A0A0E0KFJ2, A0A0E0KKL9, A0A0E0LD23, A0A0E0M760
GDP dissociation inhibitor, and RAB geranylgeranylation: A0A0E0JGV6, A0A0E0JMI9, A0A0E0JN78, A0A0E0JUB6, A0A0E0JVI2, A0A0E0K328, A0A0E0K7F5, A0A0E0K9X0, A0A0E0KBZ7, A0A0E0KH67, A0A0E0KKS8, A0A0E0KR11, A0A0E0KRR1, A0A0E0L0R4, A0A0E0L2L5, A0A0E0L4N3, A0A0E0L524, A0A0E0LEN6, A0A0E0LIS5, A0A0E0LJ73, A0A0E0LKW9, A0A0E0LSP1, A0A0E0LUU3, A0A0E0LWT2, A0A0E0M828
Mixed, incl. GDP dissociation inhibitor, and Prenylation: A0A0E0JGV6, A0A0E0JMI9, A0A0E0JN78, A0A0E0JVI2, A0A0E0K328, A0A0E0K7F5, A0A0E0K9X0, A0A0E0KH67, A0A0E0L0R4, A0A0E0L2L5, A0A0E0LEN6, A0A0E0LIS5, A0A0E0LJ73, A0A0E0LKW9, A0A0E0LSP1, A0A0E0LWT2, A0A0E0M828
Mixed, incl. Prenylation, and Rab GDI protein: A0A0E0JGV6, A0A0E0JMI9, A0A0E0JN78, A0A0E0K328, A0A0E0K7F5, A0A0E0KH67, A0A0E0L2L5, A0A0E0LEN6, A0A0E0LJ73, A0A0E0LKW9, A0A0E0LWT2, A0A0E0M828
Rab geranylgeranyltransferase activity: A0A0E0JGV6, A0A0E0JMI9, A0A0E0K7F5, A0A0E0LEN6, A0A0E0LWT2
Mixed, incl. Mon1-Ccz1 complex, and Rab GDI protein: A0A0E0JUB6, A0A0E0KBZ7, A0A0E0L4N3, A0A0E0L524, A0A0E0LUU3
Mixed, incl. VPS9 domain, and Wax synthase, Magnoliopsida: A0A0E0KBL0, A0A0E0LEW3, A0A0E0LLQ8, A0A0E0LUZ0, A0A0E0MPW8
Mixed, incl. Contractile ring, and Wax synthase: A0A0E0JLU1, A0A0E0JW72, A0A0E0K0C6, A0A0E0KGS7, A0A0E0L173, G9C2U6_ORYPU
TBC/RABGAPs, and Nuclear control of ATP synthase 2: A0A0E0JCY4, A0A0E0JQP4, A0A0E0JZP4, A0A0E0K5S5, A0A0E0KC71, A0A0E0KDU2, A0A0E0KER9, A0A0E0L3K3, A0A0E0LH58, A0A0E0LLG1, A0A0E0LTY8
TBC/RABGAPs, and Positive regulation of cytokinesis: A0A0E0JQP4, A0A0E0K5S5, A0A0E0KER9, A0A0E0L3K3, A0A0E0LLG1, A0A0E0LTY8
Nuclear control of ATP synthase 2, and TBC/RABGAPs: A0A0E0JCY4, A0A0E0JZP4, A0A0E0KC71, A0A0E0KDU2, A0A0E0LH58
Mixed, incl. Receptor-like protein kinase ANXUR1-like, and Rejection of pollen from other species: A0A0E0JMR1, A0A0E0KJ99, A0A0E0LAN2, A0A0E0LGR0, A0A0E0MC07
Rab3GAP catalytic subunit, and COPI-independent Golgi-to-ER retrograde traffic: A0A0E0K8R2, A0A0E0KCH2, A0A0E0LL63, A0A0E0LZQ7, A0A0E0M8A8
Exocyst: A0A0E0JI84, A0A0E0JJ39, A0A0E0JJ43, A0A0E0JJ71, A0A0E0JP23, A0A0E0JQI2, A0A0E0JQI3, A0A0E0JSF1, A0A0E0JSF6, A0A0E0JSX8, A0A0E0JVJ4, A0A0E0K049, A0A0E0K3T0, A0A0E0K599, A0A0E0K959, A0A0E0KFH5, A0A0E0KGH1, A0A0E0KKD8, A0A0E0KPP7, A0A0E0KQJ5, A0A0E0KR06, A0A0E0KX24, A0A0E0KX25, A0A0E0L1J7, A0A0E0L1J8, A0A0E0L1P9, A0A0E0L1Q6, A0A0E0L1Q7, A0A0E0L1Q8, A0A0E0L1Q9, A0A0E0L3Q4, A0A0E0L8N2, A0A0E0LF50, A0A0E0LI88, A0A0E0LIG6, A0A0E0LMB8, A0A0E0LTL8, A0A0E0LVJ8, A0A0E0LX83, A0A0E0LY40, A0A0E0M1P5, A0A0E0M277, A0A0E0MBE9, A0A0E0MCP3, A0A0E0MCU8, A0A0E0MDG9, A0A0E0ME66, A0A0E0ME67, A0A0E0ME69, A0A0E0MEN6, A0A0E0MFJ4, A0A0E0MHQ9, A0A0E0MIK1, A0A0E0MJW1, A0A0E0MK22, A0A0E0MKK0, A0A0E0MKY9
Exocyst: A0A0E0JI84, A0A0E0JJ43, A0A0E0JJ71, A0A0E0JP23, A0A0E0JQI2, A0A0E0JQI3, A0A0E0JSF1, A0A0E0JSF6, A0A0E0JSX8, A0A0E0JVJ4, A0A0E0K049, A0A0E0K3T0, A0A0E0K599, A0A0E0K959, A0A0E0KFH5, A0A0E0KGH1, A0A0E0KKD8, A0A0E0KPP7, A0A0E0KQJ5, A0A0E0KX24, A0A0E0KX25, A0A0E0L1J7, A0A0E0L1J8, A0A0E0L1Q7, A0A0E0L1Q8, A0A0E0L1Q9, A0A0E0L3Q4, A0A0E0L8N2, A0A0E0LF50, A0A0E0LI88, A0A0E0LIG6, A0A0E0LMB8, A0A0E0LTL8, A0A0E0LVJ8, A0A0E0LX83, A0A0E0LY40, A0A0E0M1P5, A0A0E0M277, A0A0E0MBE9, A0A0E0MCP3, A0A0E0MCU8, A0A0E0ME66, A0A0E0ME67, A0A0E0ME69, A0A0E0MEN6, A0A0E0MHQ9, A0A0E0MIK1, A0A0E0MJW1, A0A0E0MK22, A0A0E0MKK0, A0A0E0MKY9
